Pathway: Polycyclic aromatic hydrocarbon degradation - Thalassospira tepidiphila
KEGG pathway ttb00624
Organism: Thalassospira tepidiphila (Prokaryotes > Bacteria > Alphaproteobacteria > Thalassospira)
Projected from a reference pathway through KEGG orthologs, so not all of it need apply to this organism.
Only part of this genome's gene assignments is listed here.
Class: Metabolism > Xenobiotics biodegradation and metabolism

Reactions
  3,4-Dihydroxybenzoate => 3-Carboxy-cis,cis-muconate. 3,4-Dihydroxybenzoate + Oxygen <=> 3-Carboxy-cis,cis-muconate (R01631, EC 1.13.11.3). Catalysed by protocatechuate 3,4-dioxygenase, beta subunit: pcaH_1 (MACH01_02010), pcaH_2 (MACH01_14590).
